Solyc12g009240.1 targets
Solanum lycopersicum, PlantRegMap

Method: promoter motif matches that lie in conserved elements or pass the FunTFBS conservation filter

Targets with a functional binding site (FunTFBS) (191):
Solyc02g076740.1, Solyc04g057830.1, Solyc03g097420.2, Solyc10g044880.1, Solyc10g045180.1, Solyc00g006680.1, Solyc11g007360.1, Solyc03g019700.1, Solyc04g080450.1, Solyc10g045170.1, Solyc04g049900.1, Solyc10g047260.1, Solyc05g009390.2, Solyc00g269810.1, Solyc02g062940.2, Solyc03g098090.1, Solyc10g081230.1, Solyc04g007510.2, Solyc11g068900.1, Solyc01g058540.2, Solyc07g043560.2, Solyc02g060600.1, NAC4, Solyc12g098500.1, Solyc01g096870.2,
Solyc02g060570.1, Solyc09g007100.2, Solyc06g084470.2, Solyc02g089680.2, Solyc02g043950.1, Solyc02g060590.1, Solyc07g064520.2, Solyc02g086090.2, Solyc12g009030.1, Solyc05g009820.2, Solyc02g084740.2, Solyc05g005200.2, Solyc12g096070.1, Solyc10g086080.1, Solyc04g054170.2, Solyc02g076730.2, Solyc06g059750.2, Solyc12g055760.1, Solyc12g007110.1, Solyc11g027760.1, GAL83, Solyc03g124050.2, Solyc11g069400.1, Solyc01g065810.1, Solyc03g033910.1,
BOP3, Solyc03g120480.2, Solyc05g015930.2, Solyc05g008670.2, Solyc05g018330.1, Solyc01g091510.2, Solyc09g090980.2, Solyc00g124840.1, Solyc10g005690.2, ERF-F7, Solyc01g110890.1, Solyc08g068330.2, Solyc06g063240.2, Solyc09g098460.1, Solyc06g075690.2, Solyc02g082690.2, Solyc02g092790.2, ERF-F4, Solyc05g007250.2, Solyc02g083430.1, opr3, Solyc09g082220.1, Solyc05g009400.1, Solyc09g007200.2, lin9,
Solyc08g079750.2, Solyc12g095830.1, Solyc05g012460.2, Solyc02g086520.2, Solyc08g078990.1, MAPK12, Solyc06g051540.2, Solyc01g080390.1, Solyc01g016720.2, Solyc08g074550.2, Solyc07g006100.2, Solyc02g081180.1, Solyc12g043020.1, Solyc07g007970.2, Solyc11g066020.1, Solyc03g007740.2, Solyc11g006190.1, PDH, Solyc04g082690.1, Solyc12g010390.1, Solyc09g009840.1, Solyc08g005230.2, Solyc01g111570.2, Solyc10g047640.1, Solyc02g091260.1,
Solyc09g008820.2, Solyc12g099890.1, Solyc04g039620.2, Solyc03g118020.2, Solyc02g083790.2, Solyc08g006700.2, Solyc08g006520.1, Solyc12g008970.1, Solyc10g051340.1, Solyc11g072230.1, Solyc01g015000.2, Solyc04g016160.2, Solyc06g068400.2, Solyc07g047980.1, Solyc03g119470.1, Solyc01g008260.2, GolS-1, Solyc06g005860.1, Solyc03g006510.2, Solyc11g066720.1, Solyc09g005130.2, Solyc04g008100.1, Solyc03g118090.2, Solyc08g006160.2, Solyc12g094460.1,
Solyc05g026540.2, Solyc01g079660.2, Solyc01g110260.1, Solyc01g080470.2, Solyc04g007640.2, Solyc04g050780.1, Solyc01g067930.2, Coi1, Solyc07g041210.2, Solyc11g040030.1, Solyc11g013030.1, Solyc09g007230.2, Solyc03g118500.2, Solyc06g072310.2, Solyc02g069790.2, Solyc08g078350.1, Solyc11g073150.1, CaM3, Solyc02g078060.1, Solyc05g023620.1, Solyc11g005130.1, Solyc10g050890.1, Solyc05g009890.1, Solyc02g061680.1, JAR1,
Solyc03g032060.1, Solyc08g005930.1, Solyc03g116000.1, Solyc03g120810.2, Solyc09g055980.1, Solyc05g009350.2, Solyc06g062410.1, Solyc04g008450.2, Solyc09g090760.2, Solyc01g091930.2, Solyc10g079190.1, Solyc06g084480.2, Solyc10g085050.1, Solyc09g010140.1, Solyc06g084290.2, Solyc08g075110.1, Solyc06g083310.2, Solyc11g013190.1, Solyc05g041220.1, Solyc02g060580.1, Solyc05g018340.2, Solyc03g115650.2, Solyc09g098540.2, Solyc02g063240.2, Solyc01g107860.2,
Solyc07g041070.2, AUREA, Solyc10g008850.1, Solyc08g067920.2, Solyc02g063380.1, Solyc03g114310.2, Solyc10g079890.1, FKBP62c, Solyc03g080030.2, Solyc02g092330.2, Solyc02g067620.1, Solyc10g081040.1, BAM1, Solyc12g014060.1, Solyc01g006200.2, Solyc09g009680.2

Targets with a motif in a conserved element (627):
ABCF6, ABCG43, AFRR, ARF2B, BOP1, CaM2, CIP6, CIPK6, CrtR-b2, csn5, CTR1, Dof22, ER43, ERF-E5, ERF-F3, EZ2, GABA-TP1, GGPS, GH3-4, GolS2, HAM, hb-1, ht1, IMPCHase, krp4,
LAT61, loxD, LYK1, MAPKKKe, MBF1, MKK2, mpka1;1, PURA, Solyc00g009090.2, Solyc00g009780.1, Solyc00g009800.1, Solyc00g011140.1, Solyc00g014850.1, Solyc00g019960.1, Solyc00g019980.2, Solyc00g052530.2, Solyc00g072800.2, Solyc00g094520.1, Solyc00g125980.1, Solyc00g164580.1, Solyc00g201060.1, Solyc00g230070.1, Solyc00g230080.1, Solyc00g313030.1, Solyc01g006160.2,
Solyc01g006780.2, Solyc01g006880.2, Solyc01g007680.1, Solyc01g007710.2, Solyc01g008020.2, Solyc01g008170.2, Solyc01g008190.2, Solyc01g008280.2, Solyc01g009100.2, Solyc01g014290.1, Solyc01g017510.1, Solyc01g020120.1, Solyc01g020460.1, Solyc01g028810.2, Solyc01g057520.2, Solyc01g058390.2, Solyc01g058490.1, Solyc01g065780.1, Solyc01g065790.1, Solyc01g065800.1, Solyc01g066610.2, Solyc01g066740.2, Solyc01g068000.2, Solyc01g068020.2, Solyc01g068590.2,
Solyc01g068600.2, Solyc01g073730.2, Solyc01g080500.2, Solyc01g080670.2, Solyc01g080840.2, Solyc01g087020.2, Solyc01g087210.2, Solyc01g087630.1, Solyc01g087930.1, Solyc01g088100.2, Solyc01g088380.1, Solyc01g088600.2, Solyc01g088630.1, Solyc01g088670.1, Solyc01g088820.2, Solyc01g090650.1, Solyc01g091000.2, Solyc01g091130.2, Solyc01g091470.2, Solyc01g091820.2, Solyc01g095130.2, Solyc01g095640.1, Solyc01g095890.2, Solyc01g096290.2, Solyc01g096830.2,
Solyc01g097730.2, Solyc01g097990.2, Solyc01g098310.1, Solyc01g100660.2, Solyc01g103850.2, Solyc01g104520.1, Solyc01g104530.2, Solyc01g106340.2, Solyc01g106790.2, Solyc01g107460.2, Solyc01g107490.1, Solyc01g107580.2, Solyc01g107870.2, Solyc01g108420.2, Solyc01g108430.2, Solyc01g110000.2, Solyc01g110490.2, Solyc01g111270.2, Solyc01g112150.2, Solyc01g112160.2, Solyc01g112260.2, Solyc02g014130.1, Solyc02g030100.2, Solyc02g038690.1, Solyc02g061610.1,
Solyc02g061670.1, Solyc02g062270.2, Solyc02g062360.2, Solyc02g062590.2, Solyc02g062710.1, Solyc02g062910.1, Solyc02g065020.1, Solyc02g065470.1, Solyc02g067860.2, Solyc02g068560.2, Solyc02g070690.1, Solyc02g071120.2, Solyc02g071930.1, Solyc02g072060.1, Solyc02g072530.1, Solyc02g077890.2, Solyc02g078030.1, Solyc02g078120.1, Solyc02g078810.2, Solyc02g079200.1, Solyc02g079240.1, Solyc02g079380.1, Solyc02g079390.2, Solyc02g080610.2, Solyc02g081530.1,
Solyc02g082180.2, Solyc02g082310.1, Solyc02g082410.2, Solyc02g082700.2, Solyc02g083840.1, Solyc02g085490.1, Solyc02g085540.1, Solyc02g085630.2, Solyc02g086440.2, Solyc02g086750.1, Solyc02g087260.1, Solyc02g087720.1, Solyc02g088170.1, Solyc02g089110.2, Solyc02g090360.2, Solyc02g090870.1, Solyc02g091100.2, Solyc02g091500.1, Solyc02g091670.1, Solyc02g092600.2, Solyc02g092740.1, Solyc02g093760.2, Solyc02g094220.1, Solyc03g006310.2, Solyc03g007090.1,
Solyc03g007310.2, Solyc03g007590.2, Solyc03g008010.2, Solyc03g013220.1, Solyc03g025810.2, Solyc03g031950.1, Solyc03g033480.2, Solyc03g044430.2, Solyc03g045030.1, Solyc03g058220.1, Solyc03g058390.1, Solyc03g061570.1, Solyc03g081220.1, Solyc03g082440.1, Solyc03g083210.2, Solyc03g093800.1, Solyc03g097130.2, Solyc03g097350.2, Solyc03g097980.2, Solyc03g098590.2, Solyc03g110910.2, Solyc03g111210.2, Solyc03g111840.2, Solyc03g112120.1, Solyc03g112150.1,
Solyc03g112820.2, Solyc03g112990.1, Solyc03g113750.1, Solyc03g114040.2, Solyc03g114360.2, Solyc03g114420.1, Solyc03g115210.2, Solyc03g115490.1, Solyc03g115680.2, Solyc03g115980.1, Solyc03g116730.2, Solyc03g118800.2, Solyc03g119460.2, Solyc03g119570.1, Solyc03g119820.1, Solyc03g120140.2, Solyc03g120170.1, Solyc03g120300.2, Solyc03g121020.2, Solyc03g121380.2, Solyc03g121620.1, Solyc03g121960.2, Solyc03g122030.1, Solyc03g122300.1, Solyc04g007480.1,
Solyc04g007740.1, Solyc04g008600.2, Solyc04g008790.1, Solyc04g009350.2, Solyc04g009380.1, Solyc04g010000.2, Solyc04g011430.2, Solyc04g014250.2, Solyc04g015470.2, Solyc04g017710.2, Solyc04g039840.1, Solyc04g050110.1, Solyc04g050990.2, Solyc04g051150.2, Solyc04g051700.2, Solyc04g055050.1, Solyc04g056350.1, Solyc04g071760.2, Solyc04g072930.1, Solyc04g074490.2, Solyc04g074710.2, Solyc04g076290.2, Solyc04g077230.1, Solyc04g077430.2, Solyc04g078420.1,
Solyc04g078460.2, Solyc04g078490.1, Solyc04g080860.1, Solyc04g080870.1, Solyc04g081440.2, Solyc04g082110.2, Solyc04g082870.1, Solyc05g005690.1, Solyc05g006080.1, Solyc05g007150.2, Solyc05g007560.2, Solyc05g007590.2, Solyc05g007600.1, Solyc05g008450.2, Solyc05g008480.2, Solyc05g008870.2, Solyc05g010790.1, Solyc05g012130.2, Solyc05g013480.2, Solyc05g013940.2, Solyc05g014410.1, Solyc05g014760.2, Solyc05g014800.1, Solyc05g014880.1, Solyc05g018190.1,
Solyc05g018750.2, Solyc05g023680.2, Solyc05g023820.2, Solyc05g025710.1, Solyc05g026380.1, Solyc05g044620.1, Solyc05g045770.1, Solyc05g045780.1, Solyc05g045860.1, Solyc05g045870.1, Solyc05g045910.1, Solyc05g047390.1, Solyc05g050610.1, Solyc05g051420.1, Solyc05g052420.1, Solyc05g052850.2, Solyc05g052980.2, Solyc05g053390.2, Solyc05g053440.2, Solyc05g054240.2, Solyc05g054580.2, Solyc05g055110.2, Solyc05g055300.1, Solyc06g005110.2, Solyc06g005490.2,
Solyc06g005640.1, Solyc06g005800.2, Solyc06g007580.1, Solyc06g007700.2, Solyc06g008210.2, Solyc06g008330.1, Solyc06g010030.2, Solyc06g011630.1, Solyc06g017930.1, Solyc06g024270.1, Solyc06g034230.1, Solyc06g036330.1, Solyc06g036430.2, Solyc06g060260.2, Solyc06g060300.1, Solyc06g064900.2, Solyc06g064920.1, Solyc06g065050.1, Solyc06g066610.2, Solyc06g068920.2, Solyc06g069520.2, Solyc06g069690.2, Solyc06g072260.1, Solyc06g073670.2, Solyc06g074000.1,
Solyc06g075640.1, Solyc06g075800.1, Solyc06g076110.1, Solyc06g076650.2, Solyc06g076700.1, Solyc06g076870.2, Solyc06g076900.2, Solyc06g076960.1, Solyc06g081980.1, Solyc06g082850.2, Solyc06g083200.1, Solyc06g083430.1, Solyc06g084040.2, Solyc07g005440.1, Solyc07g006070.1, Solyc07g007050.1, Solyc07g007830.2, Solyc07g008950.2, Solyc07g018010.2, Solyc07g019510.2, Solyc07g021450.1, Solyc07g021700.2, Solyc07g032080.2, Solyc07g042970.2, Solyc07g045150.2,
Solyc07g045170.2, Solyc07g045440.1, Solyc07g051920.1, Solyc07g052310.1, Solyc07g054730.1, Solyc07g054840.2, Solyc07g055280.2, Solyc07g055910.2, Solyc07g062450.2, Solyc07g063890.2, Solyc07g064230.2, Solyc07g064350.1, Solyc07g064690.1, Solyc07g065040.2, Solyc07g065170.2, Solyc07g065200.2, Solyc07g065600.2, Solyc07g065760.1, Solyc07g065780.1, Solyc07g066190.1, Solyc07g066570.2, Solyc08g005570.2, Solyc08g007470.1, Solyc08g007910.2, Solyc08g008440.1,
Solyc08g045770.1, Solyc08g059660.1, Solyc08g060940.1, Solyc08g061240.1, Solyc08g062050.1, Solyc08g062140.1, Solyc08g065850.1, Solyc08g065940.2, Solyc08g066900.1, Solyc08g067050.2, Solyc08g067270.2, Solyc08g067430.2, Solyc08g067980.1, Solyc08g068880.1, Solyc08g074370.2, Solyc08g074380.1, Solyc08g074410.2, Solyc08g074570.1, Solyc08g074710.1, Solyc08g075650.2, Solyc08g075660.1, Solyc08g075910.1, Solyc08g075930.2, Solyc08g076390.2, Solyc08g076730.2,
Solyc08g076810.2, Solyc08g077430.2, Solyc08g078320.2, Solyc08g079550.1, Solyc08g080530.1, Solyc08g081110.2, Solyc08g082200.2, Solyc08g082480.2, Solyc08g082590.2, Solyc08g082730.2, Solyc08g083080.2, Solyc09g006000.2, Solyc09g007950.1, Solyc09g008140.2, Solyc09g008210.1, Solyc09g009140.2, Solyc09g010500.2, Solyc09g010650.1, Solyc09g010670.2, Solyc09g010780.2, Solyc09g011150.1, Solyc09g011860.2, Solyc09g014720.1, Solyc09g015140.2, Solyc09g018830.2,
Solyc09g018910.1, Solyc09g050100.1, Solyc09g050110.1, Solyc09g056170.2, Solyc09g059310.2, Solyc09g059460.2, Solyc09g060090.2, Solyc09g065160.2, Solyc09g074970.2, Solyc09g075280.1, Solyc09g075780.1, Solyc09g075990.2, Solyc09g082960.1, Solyc09g090380.1, Solyc09g091410.1, Solyc09g091420.2, Solyc09g092010.1, Solyc09g097850.1, Solyc09g098360.2, Solyc10g005490.2, Solyc10g006070.2, Solyc10g006140.2, Solyc10g006300.2, Solyc10g006360.1, Solyc10g006410.2,
Solyc10g007940.1, Solyc10g011880.1, Solyc10g018600.1, Solyc10g019160.1, Solyc10g044450.1, Solyc10g044740.1, Solyc10g045400.1, Solyc10g047740.1, Solyc10g048060.1, Solyc10g054040.1, Solyc10g054600.1, Solyc10g055170.1, Solyc10g055390.1, Solyc10g055610.1, Solyc10g055700.1, Solyc10g074470.1, Solyc10g074650.1, Solyc10g076720.1, Solyc10g076930.1, Solyc10g077090.1, Solyc10g077100.1, Solyc10g078290.1, Solyc10g078540.1, Solyc10g078660.1, Solyc10g078930.1,
Solyc10g078940.1, Solyc10g079510.1, Solyc10g079770.1, Solyc10g080440.1, Solyc10g081610.1, Solyc10g081880.1, Solyc10g081900.1, Solyc10g083230.1, Solyc10g083260.1, Solyc10g083990.1, Solyc10g084100.1, Solyc10g084210.1, Solyc10g084530.1, Solyc10g084550.1, Solyc10g084640.1, Solyc10g085070.1, Solyc10g085410.1, Solyc11g005050.1, Solyc11g005330.1, Solyc11g006390.1, Solyc11g007250.1, Solyc11g007670.1, Solyc11g007770.1, Solyc11g008290.1, Solyc11g008360.1,
Solyc11g008380.1, Solyc11g008670.1, Solyc11g008780.1, Solyc11g010180.1, Solyc11g010360.1, Solyc11g011480.1, Solyc11g012130.1, Solyc11g012280.1, Solyc11g012440.1, Solyc11g012720.1, Solyc11g012900.1, Solyc11g013270.1, Solyc11g013530.1, Solyc11g019960.1, Solyc11g020080.1, Solyc11g021140.1, Solyc11g021150.1, Solyc11g022390.1, Solyc11g027670.1, Solyc11g030380.1, Solyc11g030390.1, Solyc11g030570.1, Solyc11g030800.1, Solyc11g030900.1, Solyc11g030910.1,
Solyc11g040110.1, Solyc11g040120.1, Solyc11g042640.1, Solyc11g043180.1, Solyc11g045120.1, Solyc11g051190.1, Solyc11g051230.1, Solyc11g056300.1, Solyc11g056320.1, Solyc11g056680.1, Solyc11g063550.1, Solyc11g065750.1, Solyc11g065830.1, Solyc11g066560.1, Solyc11g066850.1, Solyc11g067020.1, Solyc11g067090.1, Solyc11g067110.1, Solyc11g068490.1, Solyc11g068550.1, Solyc11g068700.1, Solyc11g068710.1, Solyc11g069170.1, Solyc11g069940.1, Solyc11g070030.1,
Solyc11g070050.1, Solyc11g070060.1, Solyc11g070170.1, Solyc11g071540.1, Solyc11g071660.1, Solyc11g071920.1, Solyc11g071930.1, Solyc11g071950.1, Solyc11g072070.1, Solyc11g072270.1, Solyc11g072650.1, Solyc11g073190.1, Solyc11g073270.1, Solyc12g005050.1, Solyc12g005530.1, Solyc12g005540.1, Solyc12g007060.1, Solyc12g007130.1, Solyc12g008630.1, Solyc12g008710.1, Solyc12g008780.1, Solyc12g009210.1, Solyc12g009500.1, Solyc12g010890.1, Solyc12g010900.1,
Solyc12g011460.1, Solyc12g013470.1, Solyc12g013510.1, Solyc12g013810.1, Solyc12g013870.1, Solyc12g014030.1, Solyc12g014190.1, Solyc12g017260.1, Solyc12g021320.1, Solyc12g035820.1, Solyc12g036590.1, Solyc12g036720.1, Solyc12g038970.1, Solyc12g042340.1, Solyc12g042750.1, Solyc12g042900.1, Solyc12g044610.1, Solyc12g044640.1, Solyc12g044800.1, Solyc12g049220.1, Solyc12g055750.1, Solyc12g056340.1, Solyc12g056830.1, Solyc12g088290.1, Solyc12g088720.1,
Solyc12g088880.1, Solyc12g088900.1, Solyc12g089060.1, Solyc12g089310.1, Solyc12g094490.1, Solyc12g094510.1, Solyc12g095780.1, Solyc12g095960.1, Solyc12g096050.1, Solyc12g096210.1, Solyc12g096500.1, Solyc12g096590.1, Solyc12g096600.1, Solyc12g098400.1, Solyc12g098520.1, Solyc12g098630.1, Solyc12g098730.1, Solyc12g098760.1, Solyc12g098950.1, Solyc12g099240.1, Solyc12g099360.1, Solyc12g099710.1, SWI3D, TGA2.3, TIP,
VPE5, WRKY72b
